# Protein homeostasis > ubiquitin-proteasome system > N-degron pathways > Pro/N-degron pathway > GID ubiquitination complex > component GID5

Organism: Zoysia japonica ssp. nagirizaki
Source: MapMan bin assignment (PLAZA 5.0)

Genes assigned to this bin (2):
- Zjn_sc00096.1.g01160.1.sm.mk
- Zjn_sc00192.1.g00280.1.cf-es.mkhc

Identifier: 19.2.1.3.1.5
Parent bin: Protein homeostasis > ubiquitin-proteasome system > N-degron pathways > Pro/N-degron pathway > GID ubiquitination complex
